EMBL GEMs Caldithrix abyssi DSM 13497 LF13: Vitamins and Cofactor Biosynthesis
Organism: Caldithrix abyssi DSM 13497 LF13
8 reactions and 9 genes.
The model file names no subsystems; reactions are grouped by the subsystem or pathway that their identifiers have in BiGG, VMH, KEGG or MetaCyc, so a group may be only a fragment of its pathway.

- CoA + H2O → 2 H+ + Pantetheine 4'-phosphate + Adenosine 3',5'-bisphosphate in the cytosol. Acyl Carrier Protein Synthase (EC 3.6.1.-), encoded by WP_006927880.1.
- 2 S-Adenosyl-L-methionine + Coproporphyrinogen III + 2 NADPH + 2 Ferredoxin (oxidized form 4:2) → 2 CO2 + 2 5'-Deoxyadenosine + 2 H+ + 2 L-Methionine + 2 NADP+ + Protoporphyrinogen IX + 2 Ferredoxin (reduced form 4:2) in the cytosol. Oxygen Independent coproporphyrinogen-III oxidase, encoded by WP_006928628.1.
- 3 FAD + Protoporphyrinogen IX → 3 FADH2 + Protoporphyrin in the cytosol. Protoporphyrinogen oxidase (anaerobic, FAD), encoded by WP_006930890.1.
- Chorismate + H+ + IMP + Phosphoenolpyruvate → CO2 + 2 Phosphate + Pyruvate + Futalosine in the cytosol. Futalosine synthase, encoded by WP_006927034.1.
- H2O + Futalosine → Hypoxanthine + De-hypoxanthine futalosine in the cytosol. Futalosine hydrolase (EC 3.2.2.26), no gene assigned.
- 2 S-Adenosyl-L-methionine + 2 Flavodoxin reduced + De-hypoxanthine futalosine → 2 5'-Deoxyadenosine + 2 Flavodoxin semi oxidized + 2 L-Methionine + Cyclic de-hypoxanthine futalosine in the cytosol. Dehypoxanthinylfutalosine cyclase, encoded by WP_006927032.1 or WP_006927035.1.
- Cyclic de-hypoxanthine futalosine → 1,4-Dihydroxy-2-naphthoate + D-Glyceraldehyde in the cytosol. 1,4-dihydroxy-6-naphthoate synthase, encoded by WP_006928295.1.
- D-4'-Phosphopantothenate + CTP + L-Cysteine → N-((R)-4-Phosphopantothenoyl)-L-cysteine + CDP + H+ + Phosphate in the cytosol. Phosphopantothenate-cysteine ligase (EC 6.3.2.5), encoded by WP_006926513.1 or WP_006928805.1.